MapMan bin: Protein homeostasis > proteolysis > metallopeptidase activities > M10-class metalloprotease (Matrixin)
Species: Eragrostis curvula
Database: MapMan bin assignment (PLAZA 5.0)
Identifier: 19.4.5.3
Parent bin: Protein homeostasis > proteolysis > metallopeptidase activities

Genes assigned to this bin (3):
- EJB05_19974
- EJB05_36785
- EJB05_36789
